Organism: Zoysia japonica ssp. nagirizaki
Source: MapMan bin assignment (PLAZA 5.0)

Genes assigned to this bin (4):
Zjn_sc00001.1.g03310.1.sm.mkhc, Zjn_sc00044.1.g02110.1.am.mkhc, Zjn_sc00153.1.g00310.1.am.mkhc, Zjn_sc00015.1.g04230.1.sm.mkhc

MapMan bin: Amino acid metabolism > biosynthesis > shikimate family > shikimate pathway > 3-deoxy-D-arabino-heptulosonate 7-phosphate (DAHP) synthase
Identifier: 4.1.5.1.1
Parent bin: Amino acid metabolism > biosynthesis > shikimate family > shikimate pathway
